Organism: Nocardioides immobilis. Proteins placed by automatic annotation (unreviewed entries).

Sub-pathway: isopentenyl diphosphate from 1-deoxy-D-xylulose 5-phosphate
Step 1 of 6: 1-deoxy-D-xylulose-5-phosphate reductoisomerase (EC 1.1.1.267). Genes: dxr (D0Z08_11910, A0A417Y2S7)
  2-C-methyl-D-erythritol 4-phosphate + NADP(+) = 1-deoxy-D-xylulose 5-phosphate + NADPH + H(+) [RHEA:13717]
Step 3 of 6: 4-(cytidine 5'-diphospho)-2-C-methyl-D-erythritol kinase (EC 2.7.1.148). Genes: ispE (D0Z08_22785, A0A417XWU5)
  4-CDP-2-C-methyl-D-erythritol + ATP = 4-CDP-2-C-methyl-D-erythritol 2-phosphate + ADP + H(+) [RHEA:18437]
Step 4 of 6: 2-C-methyl-D-erythritol 2,4-cyclodiphosphate synthase (EC 4.6.1.12). Genes: ispF (D0Z08_29135, A0A417XT00)
  4-CDP-2-C-methyl-D-erythritol 2-phosphate = 2-C-methyl-D-erythritol 2,4-cyclic diphosphate + CMP [RHEA:23864]
Step 5 of 6: (E)-4-hydroxy-3-methylbut-2-enyl-diphosphate synthase (flavodoxin) (EC 1.17.7.3). Genes: ispG (D0Z08_11920, A0A417Y2K7)
  (2E)-4-hydroxy-3-methylbut-2-enyl diphosphate + oxidized [flavodoxin] + H2O + 2 H(+) = 2-C-methyl-D-erythritol 2,4-cyclic diphosphate + reduced [flavodoxin] [RHEA:43604]
Step 6 of 6: 4-hydroxy-3-methylbut-2-enyl diphosphate reductase (EC 1.17.7.4). Genes: ispH (D0Z08_10405, A0A417Y3H1)
  isopentenyl diphosphate + 2 oxidized [2Fe-2S]-[ferredoxin] + H2O = (2E)-4-hydroxy-3-methylbut-2-enyl diphosphate + 2 reduced [2Fe-2S]-[ferredoxin] + 2 H(+) [RHEA:24488]
  dimethylallyl diphosphate + 2 oxidized [2Fe-2S]-[ferredoxin] + H2O = (2E)-4-hydroxy-3-methylbut-2-enyl diphosphate + 2 reduced [2Fe-2S]-[ferredoxin] + 2 H(+) [RHEA:24825]

Pathway: isopentenyl diphosphate biosynthesis via DXP pathway (isoprenoid biosynthesis) in Nocardioides immobilis.
